A KEGG organism pathway
Organism: Virgibacillus phasianinus (Prokaryotes > Bacteria > Bacilli > Virgibacillus)
Derived from the reference map by orthology, which does not show that the pathway is active here.

Reactions
  2-Hydroxy-2,4-pentadienoate => 4-Hydroxy-2-oxopentanoate. 2-Hydroxy-2,4-pentadienoate + H2O <=> 4-Hydroxy-2-oxopentanoate (R02601, EC 4.2.1.80). Catalysed by 2-keto-4-pentenoate hydratase: CFK37_17090.
  4-Methylcatechol => 2-Hydroxy-5-methyl-cis,cis-muconic semialdehyde. 4-Methylcatechol + Oxygen <=> 2-Hydroxy-5-methyl-cis,cis-muconic semialdehyde (R05295, EC 1.13.11.2). Catalysed by catechol 2,3-dioxygenase: CFK37_00160, CFK37_04190.
  2,3-Dihydroxytoluene => 2-Hydroxy-6-keto-2,4-heptadienoate. 2,3-Dihydroxytoluene + Oxygen <=> 2-Hydroxy-6-keto-2,4-heptadienoate (R04089, EC 1.13.11.2). Catalysed by catechol 2,3-dioxygenase: CFK37_00160, CFK37_04190.

This pathway is Xylene degradation - Virgibacillus phasianinus.
KEGG pathway vil00622
Class: Metabolism > Xenobiotics biodegradation and metabolism
